# Arginine and proline metabolism - Clostridium butyricum
KEGG pathway cbut00330
Organism: Clostridium butyricum (Prokaryotes > Bacteria > Clostridia > Clostridium)
Projected from a reference pathway through KEGG orthologs, so not all of it need apply to this organism.
Class: Metabolism > Amino acid metabolism

Polyamine biosynthesis, arginine => agmatine => putrescine => spermidine (module M00133, complete in this genome):
Step 1: L-Arginine => Agmatine. L-Arginine <=> Agmatine + CO2 (R00566, EC 4.1.1.19). Catalysed by arginine decarboxylase: ATN24_14675.
Step 2: Agmatine => Putrescine. Agmatine + H2O <=> Putrescine + Urea (R01157, EC 3.5.3.11). Catalysed by agmatinase: ATN24_14655, ATN24_15105.
Step 3: New starting compound: S-Adenosyl-L-methionine => S-Adenosylmethioninamine. S-Adenosyl-L-methionine + H+ <=> S-Adenosylmethioninamine + CO2 (R00178, EC 4.1.1.50). Catalysed by S-adenosylmethionine decarboxylase: ATN24_14680.
Step 4: S-Adenosylmethioninamine + Putrescine => Spermidine. S-Adenosylmethioninamine + Putrescine <=> 5'-Methylthioadenosine + Spermidine (R01920, EC 2.5.1.16). Catalysed by spermidine synthase: ATN24_14670.

Proline biosynthesis, glutamate => proline (module M00015, complete in this genome):
Step 1: L-Glutamate => L-Glutamyl 5-phosphate. ATP + L-Glutamate <=> ADP + L-Glutamyl 5-phosphate (R00239, EC 2.7.2.11). Catalysed by glutamate 5-kinase: ATN24_01625.
Step 2: L-Glutamyl 5-phosphate => L-Glutamate 5-semialdehyde. L-Glutamate 5-semialdehyde + Orthophosphate + NADP+ <=> L-Glutamyl 5-phosphate + NADPH + H+ (R03313, EC 1.2.1.41). Catalysed by glutamate-5-semialdehyde dehydrogenase: proA (ATN24_01630).
Step 3: L-Glutamate 5-semialdehyde <=> (S)-1-Pyrroline-5-carboxylate. L-Glutamate 5-semialdehyde <=> (S)-1-Pyrroline-5-carboxylate + H2O (R03314). Non-enzymatic.
Step 4: (S)-1-Pyrroline-5-carboxylate <=> L-Proline. L-Proline + NADP+ <=> (S)-1-Pyrroline-5-carboxylate + NADPH + H+ (R01251, EC 1.5.1.2). Catalysed by pyrroline-5-carboxylate reductase: ATN24_01290.

GABA biosynthesis, eukaryotes, putrescine => GABA (module M00135, complete in this genome):
Step 1: Putrescine => N-Acetylputrescine. Reaction R01156. No gene is listed for this step.
Step 2: N-Acetylputrescine => N4-Acetylaminobutanal. N-Acetylputrescine + H2O + Oxygen <=> N4-Acetylaminobutanal + Ammonia + Hydrogen peroxide (R04025, EC 1.4.3.4). Catalysed by monoamine oxidase: ATN24_10645.
Step 3: N4-Acetylaminobutanal => 4-Acetamidobutanoate. N4-Acetylaminobutanal + NAD+ + H2O <=> 4-Acetamidobutanoate + NADH + H+ (R05050, EC 1.2.1.3). Catalysed by aldehyde dehydrogenase (NAD+): ATN24_12345.
Step 4: 4-Acetamidobutanoate => 4-Aminobutanoate. Reaction R01987. No gene is listed for this step.

Further reactions:
* (S)-1-Pyrroline-5-carboxylate <=> L-Proline. L-Proline + NAD+ <=> (S)-1-Pyrroline-5-carboxylate + NADH + H+ (R01248, EC 1.5.1.2). Catalysed by pyrroline-5-carboxylate reductase: ATN24_01290.
* N-Carbamoylputrescine => Putrescine. N-Carbamoylputrescine + H2O <=> Putrescine + CO2 + Ammonia (R01152, EC 3.5.1.53). Catalysed by N-carbamoylputrescine amidase: ATN24_07930.
* 4-Aminobutyraldehyde => 4-Aminobutanoate. 4-Aminobutyraldehyde + NADP+ + H2O <=> 4-Aminobutanoate + NADPH + H+ (R01986, EC 1.2.1.3). Catalysed by aldehyde dehydrogenase (NAD+): ATN24_12345.
* 4-Aminobutyraldehyde => 4-Aminobutanoate. 4-Aminobutyraldehyde + NAD+ + H2O <=> 4-Aminobutanoate + NADH + H+ (R02549, EC 1.2.1.3). Catalysed by aldehyde dehydrogenase (NAD+): ATN24_12345.
* Putrescine => N-Acetylputrescine. Acetyl-CoA + Putrescine <=> CoA + N-Acetylputrescine (R01154, EC 2.3.1.57). Catalysed by diamine N-acetyltransferase: ATN24_01535.
* Putrescine => 4-Aminobutyraldehyde. Putrescine + 2-Oxoglutarate <=> 4-Aminobutyraldehyde + L-Glutamate (R01155, EC 2.6.1.82). Catalysed by putrescine aminotransferase: ATN24_07920.
* Carboxyspermidine => Spermidine. Carboxyspermidine <=> Spermidine + CO2 (R09081, EC 4.1.1.96). Catalysed by carboxynorspermidine decarboxylase: ATN24_14660.
* Creatinine => N-Methylhydantoin. Creatinine + H2O <=> N-Methylhydantoin + Ammonia (R02922, EC 3.5.4.21). Catalysed by cytosine/creatinine deaminase: ATN24_08960.
* N-Methylhydantoin <=> N-Carbamoylsarcosine. ATP + N-Methylhydantoin + 2 H2O <=> ADP + Orthophosphate + N-Carbamoylsarcosine (R03187, EC 3.5.2.14). Catalysed by N-methylhydantoinase A: ATN24_06130.
* L-1-Pyrroline-3-hydroxy-5-carboxylate => Hydroxyproline. Hydroxyproline + NAD+ <=> L-1-Pyrroline-3-hydroxy-5-carboxylate + NADH + H+ (R03291, EC 1.5.1.2). Catalysed by pyrroline-5-carboxylate reductase: ATN24_01290.
* L-1-Pyrroline-3-hydroxy-5-carboxylate => Hydroxyproline. Hydroxyproline + NADP+ <=> L-1-Pyrroline-3-hydroxy-5-carboxylate + NADPH + H+ (R03293, EC 1.5.1.2). Catalysed by pyrroline-5-carboxylate reductase: ATN24_01290.
* L-erythro-4-Hydroxyglutamate => (4R)-4-Hydroxy-2-oxoglutarate. L-erythro-4-Hydroxyglutamate + 2-Oxoglutarate <=> (4R)-4-Hydroxy-2-oxoglutarate + L-Glutamate (R05052, EC 2.6.1.1). Catalysed by aspartate aminotransferase: ATN24_04810; aspartate aminotransferase: ATN24_05865.
* L-erythro-4-Hydroxyglutamate => (4R)-4-Hydroxy-2-oxoglutarate. D-Aspartate + (4R)-4-Hydroxy-2-oxoglutarate <=> Oxaloacetate + L-erythro-4-Hydroxyglutamate (R05053, EC 2.6.1.21). Catalysed by D-alanine transaminase: ATN24_05885.
* Carboxynorspermidine => Norspermidine. Carboxynorspermidine <=> Norspermidine + CO2 (R09082, EC 4.1.1.96). Catalysed by carboxynorspermidine decarboxylase: ATN24_14660.

Modules complete in this genome:
* Polyamine biosynthesis, arginine => agmatine => putrescine => spermidine (M00133)
* GABA biosynthesis, eukaryotes, putrescine => GABA (M00135)
* Proline biosynthesis, glutamate => proline (M00015)
